Biotin biosynthesis in Pseudodesulfovibrio piezophilus C1TLV30

Class: Cofactor biosynthesis. Proteins placed by automatic annotation (unreviewed entries).

Sub-pathway: biotin from 7,8-diaminononanoate
Step 1 of 2: dethiobiotin synthase (EC 6.3.3.3); adenosylmethionine--8-amino-7-oxononanoate transaminase (EC 2.6.1.62). Genes: bioD (BN4_10452, M1WLD8)
  (7R,8S)-7,8-diammoniononanoate + CO2 + ATP = (4R,5S)-dethiobiotin + ADP + phosphate + 3 H(+) [RHEA:15805]
  (8S)-8-amino-7-oxononanoate + S-adenosyl-L-methionine = S-adenosyl-4-methylsulfanyl-2-oxobutanoate + (7R,8S)-7,8-diammoniononanoate [RHEA:16861]
Step 2 of 2: biotin synthase (EC 2.8.1.6). Genes: bioB (BN4_11690, M1WM37)
  (4R,5S)-dethiobiotin + (sulfur carrier)-SH + 2 reduced [2Fe-2S]-[ferredoxin] + 2 S-adenosyl-L-methionine = (sulfur carrier)-H + biotin + 2 5'-deoxyadenosine + 2 L-methionine + 2 oxidized [2Fe-2S]-[ferredoxin] [RHEA:22060]
